A KEGG organism pathway
Organism: Pseudorca crassidens (false killer whale)
Derived from the reference map by orthology, which does not show that the pathway is active here.
Only part of this genome's gene assignments is listed here.

## Reactions
L-Glutamate => gamma-L-Glutamyl-L-cysteine. ATP + L-Glutamate + L-Cysteine <=> ADP + Orthophosphate + gamma-L-Glutamyl-L-cysteine (R00894, EC 6.3.2.2). Catalysed by glutamate---cysteine ligase catalytic subunit: GCLC (137232149).
gamma-L-Glutamyl-L-cysteine => L-Cysteine + 5-Oxoproline. gamma-L-Glutamyl-L-cysteine <=> 5-Oxoproline + L-Cysteine (R02743, EC 4.3.2.9). Catalysed by gamma-glutamylcyclotransferase: GGCT (137229158).
5-Oxoproline => L-Glutamate. ATP + 5-Oxoproline + 2 H2O <=> ADP + Orthophosphate + L-Glutamate (R00251, EC 3.5.2.9). Catalysed by 5-oxoprolinase (ATP-hydrolysing): OPLAH (137210590).
NADPH + Glutathione disulfide => NADP+ + Glutathione. 2 Glutathione + NADP+ <=> Glutathione disulfide + NADPH + H+ (R00115, EC 1.8.1.7). Catalysed by glutathione reductase (NADPH): GSR (137215969).
Glutathione => Glutathione disulfide. Hydrogen peroxide + 2 Glutathione <=> Glutathione disulfide + 2 H2O (R00274, EC 1.11.1.9). Catalysed by glutathione peroxidase: GPX7 (137218741), GPX8 (137221290), GPX3 (137221897), GPX2 (137222249), GPX1 (137232440).
Glutathione => Cys-Gly + L-Glutamate. Glutathione + H2O <=> Cys-Gly + L-Glutamate (R00494, EC 3.4.19.13). Catalysed by gamma-glutamyltranspeptidase / glutathione hydrolase / leukotriene-C4 hydrolase: GGT1 (137203607).
Cys-Gly => Glycine + L-Cysteine. Cys-Gly + H2O <=> L-Cysteine + Glycine (R00899, EC 3.4.11.2). Catalysed by aminopeptidase N: ANPEP (137201965).
Glutathione + L-Amino acid => (5-L-Glutamyl)-L-amino acid + Cys-Gly. Glutathione + L-Amino acid <=> Cys-Gly + (5-L-Glutamyl)-L-amino acid (R01262, EC 2.3.2.2). Catalysed by gamma-glutamyltranspeptidase / glutathione hydrolase / leukotriene-C4 hydrolase: GGT1.
(5-L-Glutamyl)-L-amino acid <=> 5-Oxoproline + L-Amino acid (R03749, EC 4.3.2.9). Catalysed by gamma-glutamylcyclotransferase: GGCT.
RX + Glutathione => R-S-Glutathione. RX + Glutathione <=> Halide + R-S-Glutathione (R03522, EC 2.5.1.18). Catalysed by prostaglandin-H2 D-isomerase / glutathione transferase: HPGDS (137224030); glutathione S-transferase kappa 1: GSTK1 (137229404).
R-S-Glutathione => R-S-Cysteinylglycine + L-Glutamate. R-S-Glutathione + H2O <=> R-S-Cysteinylglycine + L-Glutamate (R03916, EC 2.3.2.2). Catalysed by gamma-glutamyltranspeptidase / glutathione hydrolase / leukotriene-C4 hydrolase: GGT1.
R-S-Cysteinylglycine => S-Substituted L-cysteine + Glycine. R-S-Cysteinylglycine + H2O <=> S-Substituted L-cysteine + Glycine (R04951, EC 3.4.11.2). Catalysed by aminopeptidase N: ANPEP.
Glutathione <=> Cys-Gly + 5-Oxoproline (R11861, EC 4.3.2.7). Catalysed by glutathione-specific gamma-glutamylcyclotransferase: CHAC2 (137206241), CHAC1 (137227518).
Glutathione => Glutathione disulfide. 2 Glutathione + ROOH <=> Glutathione disulfide + H2O + ROH (R12578, EC 1.11.1.27). Catalysed by peroxiredoxin 6: LOC137216293 (137216293), PRDX6 (137219713).
Tryparedoxin => Tryparedoxin disulfide. 2'-Deoxyribonucleoside diphosphate + Tryparedoxin disulfide + H2O <=> Ribonucleoside diphosphate + Tryparedoxin (R08363, EC 1.17.4.1). Catalysed by ribonucleoside-diphosphate reductase subunit M2: RRM2 (137205470), RRM2B (137210014).
Trypanothione => Trypanothione disulfide. 2'-Deoxyribonucleoside diphosphate + Trypanothione disulfide + H2O <=> Ribonucleoside diphosphate + Trypanothione (R08364, EC 1.17.4.1). Catalysed by ribonucleoside-diphosphate reductase subunit M2: RRM2, RRM2B.
NADP+ => NADPH. 6-Phospho-D-gluconate + NADP+ <=> D-Ribulose 5-phosphate + CO2 + NADPH + H+ (R01528, EC 1.1.1.44). Catalysed by 6-phosphogluconate dehydrogenase: PGD (137215164).

Name of this pathway: Glutathione metabolism - Pseudorca crassidens (false killer whale)
KEGG pathway pcrs00480
Class: Metabolism > Metabolism of other amino acids
